One subsystem of 16bestgem Nannochloropsis gaditana, a genome-scale metabolic model of Microchloropsis gaditana: 3 reactions and 17 genes.

1. carbonic anhydrase
   hydrogencarbonate + H+ <=> CO2 + H2O  (cytosol)
   Genes: (Naga_100199g6) or (Naga_100153g3) or (Naga_100203g9) or (Naga_100024g5) or (Naga_100335g4)

2. biotin carboxylase
   hydrogencarbonate + a [biotin carboxyl-carrier-protein dimer]-N6-biotinyl-L-lysine + ATP => phosphate + a [carboxyl-carrier protein dimer]-N6-carboxybiotinyl-L-lysine + ADP + H+  (cytosol)
   Genes: (Naga_100053g29) or (Naga_101049g3) or (Naga_100056g6) or (Naga_100079g2) or (Naga_100002g147)

3. RXN0-5055
   acetyl-CoA + a [carboxyl-carrier protein dimer]-N6-carboxybiotinyl-L-lysine => malonyl-CoA + a [biotin carboxyl-carrier-protein dimer]-N6-biotinyl-L-lysine  (cytosol)
   Genes: (Naga_101049g3) or (rbcL [Naga_1Chloroplast16]) or (Naga_100021g59) or (Naga_100061g16) or (Naga_100056g6) or (Naga_101241g2 and Naga_101196g3) or (Naga_100054g37) or (Naga_101196g3) or (Naga_101620g1)

Genes: Naga_100053g29, Naga_101049g3, Naga_100056g6, Naga_100079g2, Naga_100002g147, rbcL, Naga_100021g59, Naga_100061g16, Naga_101241g2, Naga_101196g3, Naga_100054g37, Naga_101620g1, Naga_100199g6, Naga_100153g3, Naga_100203g9, Naga_100024g5, Naga_100335g4

Subsystem: glyoxylate assimilation